Organism: Saccharomyces cerevisiae S288C
Source: YeastCyc 27.5
This pathway was predicted computationally in this organism.

Steps:
1. H+ + H2O + cytidine => uridine + ammonium (EC 3.5.4.5)
   enzyme: cytidine deaminase, encoded by CDD1 (YLR245C); cofactors: Zn2+; evidence: experimental, PMID 10501935
2. uridine + ATP => H+ + UMP + ADP (EC 2.7.1.48)
   enzyme: uridine kinase, encoded by URK1 (YNR012W); evidence: experimental, PMID 4311780
   enzyme: uridine kinase, encoded by DAS2 (YDR020C)
3. cytidine + ATP => CMP + ADP + H+ (EC 2.7.1.48, 2.7.1.213)
   enzyme: cytidine kinase, encoded by URK1 (YNR012W)

Genes (3): CDD1, URK1, DAS2

Pathway name: pyrimidine ribonucleosides salvage I

Identifier: PWY-7193
Pathway class: Pyrimidine Nucleotide Salvage
Part of: superpathway of pyrimidine ribonucleosides salvage
Linked pathways: CMP -> CMP phosphorylation; uridine -> transport; cytidine -> transport; UMP -> UTP and CTP de novo biosynthesis
Evidence: computational
